Organism: Legionella wadsworthii. Proteins placed by automatic annotation (unreviewed entries).

Sub-pathway: AMP from IMP
Step 1 of 2: adenylosuccinate synthase (EC 6.3.4.4). Genes: purA (NCTC11532_02413, A0A378LTT6)
  IMP + L-aspartate + GTP = N(6)-(1,2-dicarboxyethyl)-AMP + GDP + phosphate + 2 H(+) [RHEA:15753]
Step 2 of 2: adenylosuccinate lyase (EC 4.3.2.2). Genes: purB (NCTC11532_01959, A0A378M0A2)
  (2S)-2-[5-amino-1-(5-phospho-beta-D-ribosyl)imidazole-4-carboxamido]succinate = 5-amino-1-(5-phospho-beta-D-ribosyl)imidazole-4-carboxamide + fumarate [RHEA:23920]
  N(6)-(1,2-dicarboxyethyl)-AMP = fumarate + AMP [RHEA:16853]

Pathway: AMP biosynthesis via de novo pathway (purine metabolism) in Legionella wadsworthii.
